Lipid IV(A) biosynthesis in Cocleimonas flava

Class: Glycolipid biosynthesis. Proteins placed by automatic annotation (unreviewed entries).

Sub-pathway: lipid IV(A) from (3R)-3-hydroxytetradecanoyl-[acyl-carrier-protein] and UDP-N-acetyl-alpha-D-glucosamine
Step 1 of 6: acyl-[acyl-carrier-protein]--UDP-N-acetylglucosamine O-acyltransferase (EC 2.3.1.129). Genes: lpxA (EV695_0569, A0A4R1FD10)
  a (3R)-hydroxyacyl-[ACP] + UDP-N-acetyl-alpha-D-glucosamine = a UDP-3-O-[(3R)-3-hydroxyacyl]-N-acetyl-alpha-D-glucosamine + holo-[ACP] [RHEA:67812]
Step 2 of 6: UDP-3-O-acyl-N-acetylglucosamine deacetylase (EC 3.5.1.108). Genes: lpxC (EV695_3660, A0A4R1ESN1), lpxC (EV695_3317, A0A4R1EUG7)
  a UDP-3-O-[(3R)-3-hydroxyacyl]-N-acetyl-alpha-D-glucosamine + H2O = a UDP-3-O-[(3R)-3-hydroxyacyl]-alpha-D-glucosamine + acetate [RHEA:67816]
Step 4 of 6: UDP-2,3-diacylglucosamine diphosphatase (EC 3.6.1.54). Genes: lpxH (EV695_0143, A0A4R1FC18)
  UDP-2-N,3-O-bis[(3R)-3-hydroxytetradecanoyl]-alpha-D-glucosamine + H2O = 2-N,3-O-bis[(3R)-3-hydroxytetradecanoyl]-alpha-D-glucosaminyl 1-phosphate + UMP + 2 H(+) [RHEA:25213]
Step 6 of 6: tetraacyldisaccharide 4'-kinase (EC 2.7.1.130). Genes: lpxK (EV695_1794, A0A4R1EZE5)
  a lipid A disaccharide + ATP = a lipid IVA + ADP + H(+) [RHEA:67840]
